Organism: Rouxiella badensis. Proteins placed by automatic annotation (unreviewed entries).

Sub-pathway: glycerone phosphate from L-rhamnose
Step 1 of 3: L-rhamnose isomerase (EC 5.3.1.14). Genes: rhaA (BS640_11105, A0A1X0WF76)
  L-rhamnopyranose = L-rhamnulose [RHEA:23160]
Step 2 of 3: rhamnulokinase (EC 2.7.1.5). Genes: rhaB (BS640_11100, A0A1X0WF16)
  L-rhamnulose + ATP = L-rhamnulose 1-phosphate + ADP + H(+) [RHEA:20117]
Step 3 of 3: rhamnulose-1-phosphate aldolase (EC 4.1.2.19). Genes: rhaD (BS640_11110, A0A1X0WF26)
  L-rhamnulose 1-phosphate = (S)-lactaldehyde + dihydroxyacetone phosphate [RHEA:19689]

Pathway: L-rhamnose degradation (carbohydrate degradation) in Rouxiella badensis.
